Clusters of the STRING functional association network
Organism: Mixia osmundae IAM 14324

Mixed, incl. Apoptotic execution phase, and Mob1/phocein family: Mo00129, Mo00645, Mo01412, Mo01736, Mo01750, Mo02338, Mo03220, Mo03221, Mo04167, Mo05060, Mo05112
Mixed, incl. Signaling by Hippo, and Establishment or maintenance of actin cytoskeleton polarity: Mo00129, Mo01750, Mo04167, Mo05060, Mo05112
Mixed, incl. Programmed cell death protein 10, dimerisation domain superfamily, and Mob1/phocein family: Mo00645, Mo01412, Mo01736, Mo02338, Mo03221
Chaperonin-mediated protein folding: Mo00394, Mo00405, Mo01280, Mo01468, Mo01580, Mo01648, Mo01703, Mo02797, Mo03192, Mo03263, Mo03566, Mo04158, Mo04218, Mo04365, Mo04750, Mo04793, Mo05319, Mo05355, Mo06649
Chaperonin-containing T-complex: Mo00405, Mo01468, Mo01580, Mo01703, Mo04158, Mo04750, Mo04793, Mo05319
Prefoldin: Mo00394, Mo02797, Mo03566, Mo05355, Mo06649
Mixed, incl. Peptidyl-prolyl cis-trans isomerase, PpiC-type, and Peptidyl-threonine modification: Mo00159, Mo00274, Mo00402, Mo00670, Mo01326, Mo03368, Mo04296, Mo05214
Mixed, incl. Hyaluronan biosynthesis and export, and Protein kinase CK2 complex: Mo00100, Mo00138, Mo01008, Mo01060, Mo01075, Mo01117, Mo01655, Mo01710, Mo02034, Mo02282, Mo02281, Mo02814, Mo03175, Mo03294, Mo03295, Mo03499, Mo03700, Mo03881, Mo04578, Mo04663, Mo05244, Mo05259, Mo06577, Mo06651
Chitin synthase, and UDPGP family: Mo01075, Mo01117, Mo01655, Mo02814, Mo03175, Mo03499, Mo03881, Mo04578, Mo05244, Mo05259, Mo06651
Glycosyltransferase like family 2, and UDPGP family: Mo01117, Mo02814, Mo03499, Mo03881, Mo05259
Protein kinase CK2 complex, and Mitochondrial ATP synthase epsilon chain: Mo01008, Mo01060, Mo01710, Mo02282, Mo02281, Mo03294, Mo03295, Mo03700, Mo04663, Mo06577
Protein kinase CK2 complex: Mo01060, Mo03294, Mo03295, Mo04663, Mo06577
Mixed, incl. Protein deubiquitination, and Protein tyrosine/serine/threonine phosphatase activity: Mo00458, Mo00839, Mo01128, Mo01129, Mo01351, Mo01383, Mo01526, Mo01813, Mo01940, Mo02384, Mo02456, Mo02468, Mo02905, Mo02918, Mo03029, Mo03091, Mo03493, Mo03559, Mo03905, Mo04077, Mo04547, Mo04646, Mo04787, Mo05302, Mo05665, Mo06263, Mo06327, Mo06515, Mo06609, Mo06749, Mo06773
Mixed, incl. PXA domain, and PhoD-like phosphatase: Mo00839, Mo01526, Mo01813, Mo02468, Mo02905, Mo03091, Mo03559, Mo04077, Mo04547, Mo04646, Mo05302, Mo05665, Mo06327
Mixed, incl. Arrestin (or S-antigen), C-terminal domain, and HECT domain: Mo00839, Mo01526, Mo02905, Mo04077, Mo04547
Protein deubiquitination, and Catabolite repression: Mo01128, Mo01129, Mo01383, Mo01940, Mo02384, Mo02456, Mo03029, Mo03905, Mo06515, Mo06609, Mo06749, Mo06773
Ubiquitinyl hydrolase, and Ubiquitin carboxyl-terminal hydrolase: Mo01128, Mo01129, Mo01383, Mo06515, Mo06749
Mixed, incl. OTU-like cysteine protease, and Catabolite repression: Mo02384, Mo02456, Mo03029, Mo03905, Mo06773
Mixed, incl. SAGA complex, and Deactivation of the beta-catenin transactivating complex: Mo00076, Mo00090, Mo00327, Mo00359, Mo00586, Mo00442, Mo00667, Mo00699, Mo00777, Mo00822, Mo00845, Mo00925, Mo01039, Mo01120, Mo01121, Mo01453, Mo01619, Mo01636, Mo01651, Mo01666, Mo02081, Mo02227, Mo02264, Mo02348, Mo02666, Mo03405, Mo03558, Mo03514, Mo03622, Mo03801, Mo03921, Mo03998, Mo04264, Mo04268, Mo04589, Mo04596, Mo04668, Mo04701, Mo04780, Mo04781, Mo04911, Mo05034, Mo05104, Mo05117, Mo05305, Mo05493, Mo05542, Mo05641, Mo05695, Mo05758, Mo06277, Mo05894, Mo06015, Mo06097, Mo06418, Mo06420, Mo06422, Mo06447, Mo06496, Mo06585
Mixed, incl. SAGA complex, and Post-translational protein targeting to endoplasmic reticulum membrane: Mo00076, Mo00090, Mo00359, Mo00586, Mo00442, Mo00667, Mo00822, Mo00845, Mo00925, Mo01039, Mo01453, Mo01636, Mo01651, Mo02081, Mo02348, Mo02666, Mo03405, Mo03558, Mo03622, Mo03801, Mo04264, Mo04268, Mo04596, Mo04668, Mo04780, Mo04781, Mo05034, Mo05104, Mo05117, Mo05641, Mo05695, Mo05758, Mo06277, Mo06015, Mo06097, Mo06420, Mo06422, Mo06447, Mo06496
Mixed, incl. SAGA complex, and Set3 complex: Mo00076, Mo00090, Mo00359, Mo00586, Mo00442, Mo00667, Mo00822, Mo01039, Mo01453, Mo01636, Mo01651, Mo02081, Mo02348, Mo02666, Mo03405, Mo03558, Mo03622, Mo03801, Mo04264, Mo04268, Mo04596, Mo04668, Mo04780, Mo04781, Mo05104, Mo05117, Mo05695, Mo06277, Mo06420, Mo06422, Mo06447, Mo06496
Mixed, incl. SAGA complex, and Set3 complex: Mo00076, Mo00090, Mo00359, Mo00586, Mo00667, Mo01453, Mo01636, Mo01651, Mo02081, Mo02348, Mo02666, Mo03405, Mo03558, Mo03622, Mo03801, Mo04264, Mo04596, Mo04668, Mo04780, Mo04781, Mo05104, Mo05117, Mo05695, Mo06420, Mo06422, Mo06447, Mo06496
Mixed, incl. SAGA complex, and Set3 complex: Mo00076, Mo00090, Mo00359, Mo00586, Mo01453, Mo01636, Mo01651, Mo02081, Mo02348, Mo02666, Mo03405, Mo03558, Mo03622, Mo04264, Mo04668, Mo04781, Mo05104, Mo05117, Mo05695, Mo06420, Mo06422, Mo06447
SAGA complex, and Set3 complex: Mo00076, Mo00090, Mo00359, Mo00586, Mo01453, Mo01636, Mo01651, Mo02081, Mo03405, Mo03558, Mo03622, Mo04264, Mo04668, Mo05104, Mo05117, Mo05695, Mo06447
SAGA complex: Mo00090, Mo00359, Mo00586, Mo01453, Mo01636, Mo01651, Mo02081, Mo03622, Mo04264, Mo04668
SAGA complex: Mo00090, Mo00359, Mo00586, Mo02081, Mo03622
Sec62/Sec63 complex, and Post-translational protein targeting to membrane, translocation: Mo00925, Mo05034, Mo05641, Mo05758, Mo06015
Mixed, incl. Deactivation of the beta-catenin transactivating complex, and UMP salvage: Mo00327, Mo00699, Mo01120, Mo01121, Mo01619, Mo01666, Mo02264, Mo03514, Mo03921, Mo03998, Mo04589, Mo04701, Mo04911, Mo05542, Mo05894, Mo06418, Mo06585
Deactivation of the beta-catenin transactivating complex, and UMP salvage: Mo00327, Mo00699, Mo01121, Mo01666, Mo02264, Mo03921, Mo03998, Mo04589, Mo04701, Mo05542, Mo06585
UMP salvage, and Beta-catenin binding: Mo00327, Mo01121, Mo01666, Mo03998, Mo04589, Mo06585
Actin cytoskeleton, and Dynein complex: Mo00114, Mo00219, Mo00226, Mo00301, Mo00304, Mo00302, Mo00303, Mo00472, Mo00473, Mo00707, Mo01002, Mo01043, Mo01115, Mo01125, Mo01138, Mo01165, Mo01287, Mo01406, Mo01639, Mo01866, Mo02047, Mo03112, Mo03287, Mo03812, Mo04075, Mo04199, Mo04368, Mo04429, Mo04506, Mo05499, Mo05502, Mo05562, Mo05661, Mo05793, Mo06175, Mo06177, Mo06225, Mo06305, Mo06342, Mo06341, Mo05914, Mo05961, Mo05988, Mo05991, Mo06011, Mo06038, Mo06061, Mo06099, Mo06121, Mo06142, Mo06453, Mo06520, Mo06637, Mo06699
Actin cytoskeleton, and Dynein complex: Mo00114, Mo00219, Mo00226, Mo00301, Mo00304, Mo00302, Mo00303, Mo00472, Mo00473, Mo00707, Mo01002, Mo01138, Mo01165, Mo01287, Mo01639, Mo01866, Mo02047, Mo03112, Mo03287, Mo03812, Mo04075, Mo04199, Mo04368, Mo04429, Mo04506, Mo05499, Mo05502, Mo05562, Mo05661, Mo05793, Mo06175, Mo06177, Mo06225, Mo06305, Mo06342, Mo06341, Mo05914, Mo05961, Mo05988, Mo05991, Mo06011, Mo06038, Mo06061, Mo06099, Mo06121, Mo06453, Mo06520, Mo06637, Mo06699
RHO GTPases Activate WASPs and WAVEs, and Regulation of actin filament length: Mo00114, Mo00301, Mo00304, Mo00302, Mo00303, Mo00472, Mo00473, Mo01002, Mo01138, Mo01165, Mo03287, Mo04368, Mo05502, Mo05562, Mo05661, Mo05793, Mo05914, Mo05961, Mo05991, Mo06038, Mo06061, Mo06099, Mo06121, Mo06453
RHO GTPases Activate WASPs and WAVEs: Mo00301, Mo00304, Mo00302, Mo00303, Mo00472, Mo00473, Mo01002, Mo01138, Mo01165, Mo03287, Mo05562, Mo05661, Mo05793, Mo06038, Mo06061, Mo06099, Mo06121, Mo06453
Arp2/3 protein complex: Mo00301, Mo00304, Mo00303, Mo01002, Mo01138, Mo01165, Mo05562, Mo05661, Mo05793, Mo06038, Mo06061
Arp2/3 protein complex: Mo01002, Mo01165, Mo05562, Mo05661, Mo06038, Mo06061
Regulation of Arp2/3 complex-mediated actin nucleation, and F-BAR domain: Mo00472, Mo00473, Mo03287, Mo06099, Mo06121, Mo06453
Positive regulation of protein depolymerization, and Actin depolymerisation factor/cofilin -like domains: Mo00114, Mo04368, Mo05502, Mo05914, Mo05961, Mo05991
Microtubule associated complex, and Actin capping: Mo00219, Mo00226, Mo00707, Mo01287, Mo01866, Mo02047, Mo03812, Mo04199, Mo04429, Mo04506, Mo06175, Mo06177, Mo06225, Mo05988, Mo06011, Mo06520, Mo06637
Microtubule associated complex, and Actin capping: Mo00226, Mo00707, Mo01866, Mo02047, Mo04506, Mo06175, Mo06177, Mo06225, Mo05988, Mo06011, Mo06520, Mo06637
